Organism: Aquibacillus halophilus. Proteins placed by automatic annotation (unreviewed entries).

Member: thymidylate synthase (EC 2.1.1.45). Genes: thyA (GH741_07175, A0A6A8DA82)
  dUMP + (6R)-5,10-methylene-5,6,7,8-tetrahydrofolate = 7,8-dihydrofolate + dTMP [RHEA:12104]

Pathway: dTTP biosynthesis (pyrimidine metabolism) in Aquibacillus halophilus.
